Cell cycle organisation > mitosis and meiosis > meiotic recombination > meiotic initiation > regulatory protein (DYAD/SWI1)
Musa acuminata, MapMan bin assignment (PLAZA 5.0)

Identifier: 13.3.5.1.2
Parent bin: Cell cycle organisation > mitosis and meiosis > meiotic recombination > meiotic initiation

Genes assigned to this bin (2):
- Ma01_g23280
- Ma06_g37590
